A KEGG organism pathway
Organism: Cherax quadricarinatus (Australian red claw crayfish) (Eukaryotes > Animals > other Arthropods > Crustaceans)
Genes are placed on KEGG's reference pathway by orthology. The organism may not use every step.

[Reaction sequence 1 (genes listed for only part of it)]
1. L-Tyrosine => 3,4-Dihydroxy-L-phenylalanine. L-Tyrosine + Oxygen <=> 3,4-Dihydroxy-L-phenylalanine + H2O (R00731, EC 1.14.18.1). Catalysed by tyrosinase: 128685078, 128692748, 128692754, 128693498, 128693499, 128693500, 128694315, 128694322, 128694464, 128694466, 128694467, 128694468, 128694470, 128694471, 128694472, 128694473, 128694474, 128694475, 138855191. Alternatively: Tetrahydrobiopterin + L-Tyrosine + Oxygen <=> 3,4-Dihydroxy-L-phenylalanine + Dihydrobiopterin + H2O (R01815, EC 1.14.16.2). Catalysed by tyrosine 3-monooxygenase: ple (128693314).
2. 3,4-Dihydroxy-L-phenylalanine => Dopamine. 3,4-Dihydroxy-L-phenylalanine <=> Dopamine + CO2 (R02080, EC 4.1.1.28). Catalysed by aromatic-L-amino-acid/L-tryptophan decarboxylase: 128697186, 128705891.
3. Dopamine => L-Noradrenaline. Dopamine + 2 Ascorbate + Oxygen <=> L-Noradrenaline + 2 Monodehydroascorbate + H2O (R02535, EC 1.14.17.1). Catalysed by dopamine beta-monooxygenase: Tbh (128704643).
4. L-Noradrenaline => L-Adrenaline. Reaction R02533. No gene is listed for this step.

[Reaction sequence 2 (genes listed for only part of it)]
1. L-Tyrosine <=> 3-(4-Hydroxyphenyl)pyruvate. L-Tyrosine + 2-Oxoglutarate <=> 3-(4-Hydroxyphenyl)pyruvate + L-Glutamate (R00734, EC 2.6.1.1, 2.6.1.5). Catalysed by tyrosine aminotransferase: 128697559; aspartate aminotransferase, cytoplasmic: Got1 (128685752).
2. 3-(4-Hydroxyphenyl)pyruvate => Homogentisate. 3-(4-Hydroxyphenyl)pyruvate + Oxygen <=> Homogentisate + CO2 (R02521, EC 1.13.11.27). Catalysed by 4-hydroxyphenylpyruvate dioxygenase: Hpd (128688729).
3. Homogentisate => 4-Maleylacetoacetate. Homogentisate + Oxygen <=> 4-Maleylacetoacetate (R02519, EC 1.13.11.5). Catalysed by homogentisate 1,2-dioxygenase: hgo (128701582).
4. 4-Maleylacetoacetate => 4-Fumarylacetoacetate. Reaction R03181. No gene is listed for this step.
5. 4-Fumarylacetoacetate => Acetoacetate + Fumarate. Acetoacetate + Fumarate <=> 4-Fumarylacetoacetate + H2O (R01364, EC 3.7.1.2). Catalysed by fumarylacetoacetase: Faa (128699927).

[Further reactions]
- 3,4-Dihydroxyphenylacetaldehyde => 3,4-Dihydroxyphenylacetate. 3,4-Dihydroxyphenylacetaldehyde + NAD+ + H2O <=> 3,4-Dihydroxyphenylacetate + NADH + H+ (R03300, EC 1.2.1.5). Catalysed by aldehyde dehydrogenase (NAD(P)+): Aldh-III (128692947).
- 3,4-Dihydroxyphenylacetaldehyde => 3,4-Dihydroxyphenylacetate. 3,4-Dihydroxyphenylacetaldehyde + NADP+ + H2O <=> 3,4-Dihydroxyphenylacetate + NADPH + H+ (R03302, EC 1.2.1.5). Catalysed by aldehyde dehydrogenase (NAD(P)+): Aldh-III.
- 5,6-Dihydroxyindole => Indole-5,6-quinone. 2 5,6-Dihydroxyindole + Oxygen <=> 2 Indole-5,6-quinone + 2 H2O (R04884, EC 1.14.18.1). Catalysed by tyrosinase: 128685078, 128692748, 128692754, 128693498, 128693499, 128693500, 128694315, 128694322, 128694464, 128694466, 128694467, 128694468, 128694470, 128694471, 128694472, 128694473, 128694474, 128694475, 138855191.
- L-Tyrosine => Tyramine. L-Tyrosine <=> Tyramine + CO2 (R00736, EC 4.1.1.28). Catalysed by aromatic-L-amino-acid/L-tryptophan decarboxylase: 128697186, 128705891.
- 4-Hydroxyphenylacetaldehyde <=> 4-Hydroxyphenylacetate. 4-Hydroxyphenylacetaldehyde + NAD+ + H2O <=> 4-Hydroxyphenylacetate + NADH + H+ (R02695, EC 1.2.1.5). Catalysed by aldehyde dehydrogenase (NAD(P)+): Aldh-III.
- 3-Fumarylpyruvate => Pyruvate + Fumarate. 3-Fumarylpyruvate + H2O <=> Fumarate + Pyruvate (R01085, EC 3.7.1.5). Catalysed by acylpyruvate hydrolase: 128701335.
- 4-Hydroxyphenylacetaldehyde <=> 4-Hydroxyphenylacetate. 4-Hydroxyphenylacetaldehyde + NADP+ + H2O <=> 4-Hydroxyphenylacetate + NADPH + H+ (R02697, EC 1.2.1.5). Catalysed by aldehyde dehydrogenase (NAD(P)+): Aldh-III.
- L-Tyrosine => Dopaquinone. 3,4-Dihydroxy-L-phenylalanine + L-Tyrosine + Oxygen <=> Dopaquinone + 3,4-Dihydroxy-L-phenylalanine + H2O (R02078, EC 1.14.18.1). Catalysed by tyrosinase: 128685078, 128692748, 128692754, 128693498, 128693499, 128693500, 128694315, 128694322, 128694464, 128694466, 128694467, 128694468, 128694470, 128694471, 128694472, 128694473, 128694474, 128694475, 138855191.
- 3-(4-Hydroxyphenyl)pyruvate <=> 2-Hydroxy-3-(4-hydroxyphenyl)propenoate (R03342, EC 5.3.2.1). Catalysed by phenylpyruvate tautomerase: 128698477.
- 3-Methoxy-4-hydroxyphenylacetaldehyde => Homovanillate. 3-Methoxy-4-hydroxyphenylacetaldehyde + NAD+ + H2O <=> Homovanillate + NADH + H+ (R04888, EC 1.2.1.5). Catalysed by aldehyde dehydrogenase (NAD(P)+): Aldh-III.
- 3-Methoxy-4-hydroxyphenylacetaldehyde => Homovanillate. 3-Methoxy-4-hydroxyphenylacetaldehyde + NADP+ + H2O <=> Homovanillate + NADPH + H+ (R04889, EC 1.2.1.5). Catalysed by aldehyde dehydrogenase (NAD(P)+): Aldh-III.
- 3,4-Dihydroxymandelaldehyde <=> 3,4-Dihydroxymandelate. 3,4-Dihydroxymandelaldehyde + NAD+ + H2O <=> 3,4-Dihydroxymandelate + NADH + H+ (R04882, EC 1.2.1.5). Catalysed by aldehyde dehydrogenase (NAD(P)+): Aldh-III.
- 3,4-Dihydroxymandelaldehyde <=> 3,4-Dihydroxymandelate. 3,4-Dihydroxymandelaldehyde + NADP+ + H2O <=> 3,4-Dihydroxymandelate + NADPH + H+ (R04883, EC 1.2.1.5). Catalysed by aldehyde dehydrogenase (NAD(P)+): Aldh-III.
- 3-Methoxy-4-hydroxyphenylglycolaldehyde => 3-Methoxy-4-hydroxymandelate. 3-Methoxy-4-hydroxyphenylglycolaldehyde + NAD+ + H2O <=> 3-Methoxy-4-hydroxymandelate + NADH + H+ (R04891, EC 1.2.1.5). Catalysed by aldehyde dehydrogenase (NAD(P)+): Aldh-III.
- 3-Methoxy-4-hydroxyphenylglycolaldehyde => 3-Methoxy-4-hydroxymandelate. 3-Methoxy-4-hydroxyphenylglycolaldehyde + NADP+ + H2O <=> 3-Methoxy-4-hydroxymandelate + NADPH + H+ (R04892, EC 1.2.1.5). Catalysed by aldehyde dehydrogenase (NAD(P)+): Aldh-III.
- 3,4-Dihydroxyphenylethyleneglycol <=> 3,4-Dihydroxymandelaldehyde. 3,4-Dihydroxyphenylethyleneglycol + NAD+ <=> 3,4-Dihydroxymandelaldehyde + NADH + H+ (R04880, EC 1.1.1.1). Catalysed by S-(hydroxymethyl)glutathione dehydrogenase / alcohol dehydrogenase: Fdh (128686783).

[Other genes on the map]
- Tdc2 (128695652): aromatic-L-amino-acid decarboxylase [K22329; EC 4.1.1.25]

The pathway described above: Tyrosine metabolism - Cherax quadricarinatus (Australian red claw crayfish)
KEGG pathway cqd00350
Class: Metabolism > Amino acid metabolism
